Organism: Actinophytocola oryzae. Proteins placed by automatic annotation (unreviewed entries).

Member: coproporphyrinogen III oxidase (coproporphyrin-forming) (EC 1.3.3.15). Genes: CLV71_103679 (A0A4R7W0F8)
  coproporphyrinogen III + 3 O2 = coproporphyrin III + 3 H2O2 [RHEA:43436]
Member: coproporphyrin ferrochelatase (EC 4.99.1.9). Genes: cpfC (CLV71_117124, A0A4R7V272)
  Fe-coproporphyrin III + 2 H(+) = coproporphyrin III + Fe(2+) [RHEA:49572]

Pathway: protoheme biosynthesis (porphyrin-containing compound metabolism) in Actinophytocola oryzae.
